Pathway: Glyoxylate and dicarboxylate metabolism - Methylomonas methanica
KEGG pathway mmt00630
Organism: Methylomonas methanica (Prokaryotes > Bacteria > other Gammaproteobacteria > Methylomonas)
The steps and any description are KEGG's general ones. This genome's genes are matched to them by orthology.
Class: Metabolism > Carbohydrate metabolism

## Glyoxylate cycle (module M00012, partly present)
Step 1: Acetyl-CoA + Oxaloacetate <=> Citrate. Citrate + CoA <=> Acetyl-CoA + H2O + Oxaloacetate (R00351, EC 2.3.3.1). Catalysed by citrate synthase: Metme_0307, Metme_2137.
Step 2: Citrate <=> cis-Aconitate. Citrate <=> cis-Aconitate + H2O (R01325, EC 4.2.1.3). Catalysed by aconitate hydratase 2 / 2-methylisocitrate dehydratase: Metme_2548.
Step 3: cis-Aconitate <=> Isocitrate. Isocitrate <=> cis-Aconitate + H2O (R01900, EC 4.2.1.3). Catalysed by aconitate hydratase 2 / 2-methylisocitrate dehydratase: Metme_2548.
Step 4: Isocitrate => Glyoxylate. Reaction R00479. No gene is listed for this step.
Step 5: Acetyl-CoA + Glyoxylate => (S)-Malate. L-Malyl-CoA <=> Acetyl-CoA + Glyoxylate (R00473, EC 4.1.3.24). Catalysed by malyl-CoA/(S)-citramalyl-CoA lyase: Metme_2695. Then: L-Malyl-CoA + H2O <=> (S)-Malate + CoA (R10612). No gene is listed for this reaction.
Step 6: (S)-Malate <=> Oxaloacetate. (S)-Malate + NAD+ <=> Oxaloacetate + NADH + H+ (R00342, EC 1.1.1.37). Catalysed by malate dehydrogenase: Metme_2714.

## Further reactions
  L-erythro-3-Methylmalyl-CoA => Propanoyl-CoA + Glyoxylate. Propanoyl-CoA + Glyoxylate <=> L-erythro-3-Methylmalyl-CoA (R00934, EC 4.1.3.24). Catalysed by malyl-CoA/(S)-citramalyl-CoA lyase: Metme_2695.
  2-Phosphoglycolate => Glycolate. 2-Phosphoglycolate + H2O <=> Glycolate + Orthophosphate (R01334, EC 3.1.3.18). Catalysed by phosphoglycolate phosphatase: Metme_3203.
  Glycolate + Oxygen <=> Glyoxylate + Hydrogen peroxide (R00475, EC 1.1.3.15). Catalysed by glycolate dehydrogenase iron-sulfur subunit: Metme_3091.
  Glyoxylate + L-Glutamate => 2-Oxoglutarate + Glycine. Glycine + 2-Oxoglutarate <=> Glyoxylate + L-Glutamate (R00372, EC 2.6.1.44). Catalysed by alanine-glyoxylate transaminase / serine-glyoxylate transaminase / serine-pyruvate transaminase: Metme_2697.
  Glyoxylate => Glycine. L-Alanine + Glyoxylate <=> Pyruvate + Glycine (R00369, EC 2.6.1.44). Catalysed by alanine-glyoxylate transaminase / serine-glyoxylate transaminase / serine-pyruvate transaminase: Metme_2697.
  Glycine => L-Serine. 5,10-Methylenetetrahydrofolate + Glycine + H2O <=> Tetrahydrofolate + L-Serine (R00945, EC 2.1.2.1). Catalysed by glycine hydroxymethyltransferase: Metme_2717.
  L-Serine + Glyoxylate <=> Hydroxypyruvate + Glycine (R00588, EC 2.6.1.45). Catalysed by alanine-glyoxylate transaminase / serine-glyoxylate transaminase / serine-pyruvate transaminase: Metme_2697.
  Glycine => Ammonia. Glycine + Tetrahydrofolate + NAD+ <=> 5,10-Methylenetetrahydrofolate + Ammonia + CO2 + NADH + H+ (R01221, EC 1.4.1.27). Catalysed by glycine cleavage system P protein (glycine dehydrogenase): Metme_2180; dihydrolipoyl dehydrogenase: Metme_4454; glycine cleavage system T protein (aminomethyltransferase): Metme_2179; glycine cleavage system H protein: Metme_1837.
  Formate <=> CO2. Formate + NAD+ <=> H+ + CO2 + NADH (R00519, EC 1.17.1.9). Catalysed by formate dehydrogenase major subunit: Metme_1246; formate dehydrogenase iron-sulfur subunit: Metme_1247; formate dehydrogenase subunit delta: Metme_1244; formate dehydrogenase subunit gamma: Metme_1248.
  (S)-Malate => L-Malyl-CoA. ATP + (S)-Malate + CoA <=> ADP + Orthophosphate + L-Malyl-CoA (R01256, EC 6.2.1.9). Catalysed by malate-CoA ligase subunit alpha: Metme_2693; malate-CoA ligase subunit beta: Metme_2694.
  Glycolate => Glyoxylate. Glycolate + Acceptor <=> Glyoxylate + Reduced acceptor (R00476, EC 1.1.99.14). Catalysed by glycolate dehydrogenase iron-sulfur subunit: Metme_3091.
  L-Glutamate => L-Glutamine. ATP + L-Glutamate + Ammonia <=> ADP + Orthophosphate + L-Glutamine (R00253, EC 6.3.1.2). Catalysed by glutamine synthetase: Metme_1476, Metme_2934.
  Hydroxypyruvate <=> 2-Hydroxy-3-oxopropanoate (R01394, EC 5.3.1.22). Catalysed by hydroxypyruvate isomerase: Metme_0586.
  D-Glycerate => 2-Phospho-D-glycerate. D-Glycerate + ATP <=> 2-Phospho-D-glycerate + ADP (R08572, EC 2.7.1.165). Catalysed by glycerate 2-kinase: Metme_2716.
  Acetate => Acetyl-CoA. ATP + Acetate + CoA <=> AMP + Diphosphate + Acetyl-CoA (R00235, EC 6.2.1.1). Catalysed by acetyl-CoA synthetase: Metme_2399.
  4-Hydroxy-2-oxoglutarate <=> Pyruvate + Glyoxylate (R00470, EC 4.1.3.42). Catalysed by 2-dehydro-3-deoxyphosphogluconate aldolase / (4S)-4-hydroxy-2-oxoglutarate aldolase: Metme_2914.

## Modules complete in this genome
  Glycine cleavage system (M00621)
